EMBL GEMs Zunongwangia profunda SM A87 SMA 87: Fatty Acid Metabolism
Organism: Zunongwangia profunda SM A87 SMA 87
3 reactions.
The model file names no subsystems; reactions are grouped by the subsystem or pathway that their identifiers have in BiGG, VMH, KEGG or MetaCyc, so a group may be only a fragment of its pathway.

1. Palmitoyl CoA desaturase  n C160CoA   n C161CoA (DESAT16), EC 1.14.19.1
   H+ + NADPH + O2 + Palmitoyl-CoA (n-C16:0CoA) -> 2 H2O + Hexadecenoyl-CoA (n-C16:1CoA) + NADP+  (cytosol)

2. Stearoyl CoA desaturase  n C180CoA   n C181CoA (DESAT18), EC 1.14.19.1
   H+ + NADPH + O2 + Stearoyl-CoA (n-C18:0CoA) -> 2 H2O + NADP+ + Octadecenoyl-CoA (n-C18:1CoA)  (cytosol)

3. Fatty acid oxidation (octadecanoate) (FAO3)
   ATP + 9 CoA + 8 FAD + 8 H2O + 8 NAD+ + Octadecanoate (n-C18:0) -> 9 Acetyl-CoA + AMP + 8 FADH2 + 8 H+ + 8 NADH + Diphosphate  (cytosol)